Path2Models BMID000000142359: genome-scale metabolic model of Fervidicoccus fontis (strain DSM 19380 / VKM B-2539 / Kam940)
Generated automatically from KEGG and MetaCyc with the SuBliMinaL Toolbox for the Path2Models project (PMID 24180668). The file also holds 494 placeholder transport steps without genes, one for each metabolite, which are not listed.

The model has 358 reactions, 930 metabolites and 252 genes. Metabolites by compartment: intracellular 449, extracellular 448, biomass 33.
The model assigns no subsystems; reactions are grouped by the KEGG pathway of their KEGG reaction, so a group may be only a fragment of its pathway. Arrows are two-way because the pipeline did not curate directions.

Subsystems (reactions, genes):
- Purine metabolism: 46, 54
- Pyrimidine metabolism: 38, 39
- Glycolysis / Gluconeogenesis: 25, 31
- Aminoacyl-tRNA biosynthesis: 22, 25
- Methane metabolism: 20, 30
- Pyruvate metabolism: 19, 25
- Alanine, aspartate and glutamate metabolism: 18, 17
- Arginine and proline metabolism: 17, 13
- Pentose phosphate pathway: 16, 13
- Citrate cycle (TCA cycle): 16, 20
- Cysteine and methionine metabolism: 15, 10
- Glycine, serine and threonine metabolism: 14, 15
- Carbon fixation in photosynthetic organisms: 13, 9
- Glyoxylate and dicarboxylate metabolism: 12, 12
- Carbon fixation pathways in prokaryotes: 11, 26
- Ubiquinone and other terpenoid-quinone biosynthesis: 11, 7
- Amino sugar and nucleotide sugar metabolism: 10, 8
- Terpenoid backbone biosynthesis: 10, 8
- Fructose and mannose metabolism: 9, 5
- One carbon pool by folate: 9, 6
- Fatty acid biosynthesis: 8, 3
- Nitrogen metabolism: 7, 7
- Phenylalanine, tyrosine and tryptophan biosynthesis: 7, 1
- Thiamine metabolism: 7, 6
- Nicotinate and nicotinamide metabolism: 7, 5
- Pantothenate and CoA biosynthesis: 7, 5
- Porphyrin and chlorophyll metabolism: 7, 5
- Valine, leucine and isoleucine degradation: 6, 19
- Butanoate metabolism: 6, 19
- Propanoate metabolism: 6, 17
- Glutathione metabolism: 6, 2
- Lysine biosynthesis: 6, 5
- Selenocompound metabolism: 6, 4
- Reactions with no subsystem: 6, 19
- Inositol phosphate metabolism: 5, 3
- Cyanoamino acid metabolism: 5, 5
- Riboflavin metabolism: 5, 3
- Folate biosynthesis: 5, 6
- Starch and sucrose metabolism: 4, 4
- Phenylalanine metabolism: 4, 1
- Streptomycin biosynthesis: 4, 4
- Biotin metabolism: 4, 4
- D-Glutamine and D-glutamate metabolism: 3, 4
- beta-Alanine metabolism: 3, 3
- Tyrosine metabolism: 3, 1
- N-Glycan biosynthesis: 3, 4
- Galactose metabolism: 2, 3
- Biosynthesis of unsaturated fatty acids: 2, 3
- Fatty acid degradation: 2, 2
- Synthesis and degradation of ketone bodies: 2, 3
- Lysine degradation: 2, 3
- Tropane, piperidine and pyridine alkaloid biosynthesis: 2, 1
- Isoquinoline alkaloid biosynthesis: 2, 1
- Lipoic acid metabolism: 2, 1
- Fatty acid elongation: 1, 2
- Benzoate degradation: 1, 2
- Tryptophan metabolism: 1, 2
- Taurine and hypotaurine metabolism: 1, 3
- Valine, leucine and isoleucine biosynthesis: 1, 1
- Glycerophospholipid metabolism: 1, 1
- Novobiocin biosynthesis: 1, 1
- Polyketide sugar unit biosynthesis: 1, 1
- Nitrotoluene degradation: 1, 13
- Arachidonic acid metabolism: 1, 1
- Various types of N-glycan biosynthesis: 1, 1
- Aminobenzoate degradation: 1, 1

Biomass reaction BIOMASS_REACTION: glycine + L-tyrosine zwitterion + L-aspartate(1-) + L-lysinium(1+) + L-threonine zwitterion + L-isoleucine zwitterion + L-leucine zwitterion + L-valine zwitterion + L-argininium(1+) + L-asparagine zwitterion + glutamate(1-) + L-glutamine zwitterion + L-proline + L-histidine zwitterion + L-alanine zwitterion + L-serine + L-cysteine zwitterion + L-methionine zwitterion + L-phenylalanine + L-tryptophan zwitterion + AMP + GMP(3-) + CMP + UMP(2-) + dAMP + dGMP(2-) + dCMP(2-) + dTMP + glycogen + ATP => ADP + phosphate + biomass